Organism: Arabidopsis thaliana

Inferred computationally, by protein orthology, from the curated rice pathway; names of forms and residue numbers follow that pathway's proteins.

Steps:

Reaction 1: Glutathione-disulfide reductase
Inputs: GSSG + NADPH + H+
Outputs: 2 GSH + NADP+
Location: cytosol
Catalysed by: Glutathione-disulfide reductase., glutathione-disulfide reductase (NADPH) activity (EC 1.8.1.7)
Where:
  GSSG = glutathione disulfide(2-)
  GSH = glutathionate(1-)
  Glutathione-disulfide reductase. = any of GR1, GR
Follows, from another pathway: glutathione peroxidase
Leads on, in another pathway, to: glutathione peroxidase

Members (2): GR, GR1

Pathway: Glutathione redox reactions II
Plant Reactome R-ATH-1119298

Parent pathway: Cofactor biosyntheses